Organism: Aquilegia coerulea
Source: AcoeruleaCyc enzyme list, placed on PMN pathways by enzyme name (computationally predicted pathway/genome database)

Reaction steps:
1. quercetin + 3'-phosphoadenylyl-sulfate => H+ + adenosine 3',5'-bisphosphate + quercetin 3-sulfate (EC 2.8.2.25)
   enzyme: quercetin 3-sulfotransferase, encoded by Aqcoe2G217000, Aqcoe3G376500, Aqcoe3G281700, Aqcoe4G215800, Aqcoe4G218900, Aqcoe4G219100
2. quercetin 3-sulfate + 3'-phosphoadenylyl-sulfate => adenosine 3',5'-bisphosphate + H+ + quercetin-3,3'-bissulfate (EC 2.8.2.26)
   no enzyme is linked to this step in the database
3. quercetin-3,3'-bissulfate + 3'-phosphoadenylyl-sulfate => adenosine 3',5'-bisphosphate + quercetin 3,3',7-trissulfate (EC 2.8.2.28)
   no enzyme is linked to this step in the database
4. quercetin 3,3',7-trissulfate + 3'-phosphoadenylyl-sulfate => adenosine 3',5'-bisphosphate + H+ + quercetin 3, 3', 4', 7-tetrasulfate
   no enzyme is linked to this step in the database
5. quercetin 3-sulfate + 3'-phosphoadenylyl-sulfate => adenosine 3',5'-bisphosphate + H+ + quercetin-3,4'-bissulfate (EC 2.8.2.27)
   enzyme: quercetin 3-sulfate 4'-sulfotransferase, encoded by Aqcoe4G127800
   follows step 1
6. quercetin-3,4'-bissulfate + 3'-phosphoadenylyl-sulfate => adenosine 3',5'-bisphosphate + quercetin 3, 4', 7-trisulfate
   no enzyme is linked to this step in the database
7. quercetin 3, 4', 7-trisulfate + 3'-phosphoadenylyl-sulfate => adenosine 3',5'-bisphosphate + H+ + quercetin 3, 3', 4', 7-tetrasulfate
   no enzyme is linked to this step in the database
8. S-adenosyl-L-methionine + quercetin => H+ + isorhamnetin + S-adenosyl-L-homocysteine (EC 2.1.1.42)
   no enzyme is linked to this step in the database
9. isorhamnetin + 3'-phosphoadenylyl-sulfate => adenosine 3',5'-bisphosphate + H+ + isorhamnetin 3-sulfate
   no enzyme is linked to this step in the database
10. isorhamnetin 3-sulfate + 3'-phosphoadenylyl-sulfate => H+ + adenosine 3',5'-bisphosphate + isorhamnetin 3, 4'-bisulfate
   no enzyme is linked to this step in the database

Genes (7): Aqcoe2G217000, Aqcoe3G376500, Aqcoe3G281700, Aqcoe4G215800, Aqcoe4G218900, Aqcoe4G219100, Aqcoe4G127800

This is the pathway quercetin sulfate biosynthesis

Identifier: PWY-6199
Synonyms: quercetin sulphate biosynthesis
Pathway class: Flavonol Biosynthesis
Linked pathways: quercetin -> flavonol biosynthesis -> quercetin glycoside biosynthesis (Arabidopsis) -> methylquercetin biosynthesis
Evidence in the reference record: experimental
References: PMID 17095238, 1309801, 1741382, 16666908

Summary (from the reference record of this pathway):
Flavonoids are a class of plant secondary metabolites widely distributed in the plant kingdom. Over 10,000 flavonoids have been described in the literature [PMID 17587669]. They display important functions as attractants for pollinators, protective agents against UV light and various pathogens, antibiotics, and signal molecules involved in symbiosis with Rhizobia. Apart from their biological functions, they are also known for their antioxidant and anticancer and other bioactivities in humans. Flavonoids are usually found as water-soluble glycosides. However, the occurrence of methoxylated, acylated or sulfated derivatives of flavonoids have also been reported in plants. The presence of over 80 different flavonoids sulfates has been reported from various plant species. Enzymatic sulfonation of flavonoids is catalyzed by a family of sulfotransferases (STs) that transfer the sulfonate group of 3'-phosphoadenylyl-sulfate to the hydroxyl group of a flavonoid to produce a sulfate flavonoid ester.
